Organism: Durio zibethinus
Source: MapMan bin assignment (PLAZA 5.0)

Genes assigned to this bin (2):
- Duzib170G0287
- Duzib213G0933

MapMan bin: Protein homeostasis > protein quality control > mitochondrial Hsp70 chaperone system > nucleotide exchange factor (MGE)
Identifier: 19.1.3.3
Parent bin: Protein homeostasis > protein quality control > mitochondrial Hsp70 chaperone system
